Selenocysteinyl-tRNA(Sec) biosynthesis in Hallerella succinigenes

Class: Aminoacyl-tRNA biosynthesis. Proteins placed by automatic annotation (unreviewed entries).

Sub-pathway: L-seryl-tRNA(Sec) from L-serine and tRNA(Sec)
Step 1 of 1: serine--tRNA ligase (EC 6.1.1.11). Genes: serS (BGX16_0698, A0A2M9A4V2)
  tRNA(Ser) + L-serine + ATP = L-seryl-tRNA(Ser) + AMP + diphosphate + H(+) [RHEA:12292]
  tRNA(Sec) + L-serine + ATP = L-seryl-tRNA(Sec) + AMP + diphosphate + H(+) [RHEA:42580]
